L-alanine degradation via dehydrogenase pathway in Sporosarcina pasteurii

Class: Amino-acid degradation. Proteins placed by automatic annotation (unreviewed entries).

Sub-pathway: NH(3) and pyruvate from L-alanine
Step 1 of 1: alanine dehydrogenase (EC 1.4.1.1). Genes: ald_1 (NCTC4822_02271, A0A380C5D1)
  L-alanine + NAD(+) + H2O = pyruvate + NH4(+) + NADH + H(+) [RHEA:18405]
